Enterobactin biosynthesis in Thalassovita mangrovi

Class: Siderophore biosynthesis. Proteins placed by automatic annotation (unreviewed entries).

Member. Genes: GR167_09205 (A0A6L8LI99)
  apo-[aryl-carrier protein] + CoA = holo-[aryl-carrier protein] + adenosine 3',5'-bisphosphate + H(+) [RHEA:48404]
  apo-[peptidyl-carrier protein] + CoA = holo-[peptidyl-carrier protein] + adenosine 3',5'-bisphosphate + H(+) [RHEA:46228]
